Gut microbiome atlas model msp_0942: Aminobenzoate degradation
Organism: Coriobacteriia bacterium CIM:MAG 1296 1 (metagenomic species pangenome msp_0942)
4 reactions.
The model file names no subsystems; reactions are grouped by the subsystem or pathway that their identifiers have in BiGG, VMH, KEGG or MetaCyc, so a group may be only a fragment of its pathway.

reaction | equation | compartment | EC | gene rule | PMID
rxn01034: Benzoyl phosphate phosphohydrolase | H2O + Benzoyl phosphate → Phosphate + 2 H+ + Benzoate | cytosol | 3.6.1.7 | - | -
rxn03870: Nitrile aminohydrolase | 2 H2O + Cyanobenzene ⇌ NH3 + Benzoate | cytosol | 3.5.5.1 | - | -
rxn03558: NADPH:p-benzoquinone oxidoreductase | NADPH + H+ + Chinone → NADP + Quinol | cytosol | 1.6.5.6, 1.6.5.2 | - | -
rxn03869: Acylamide aminohydrolase | H2O + Benzamide → NH3 + Benzoate | cytosol | 3.5.1.4 | - | -